RNA processing > organelle machinery > RNA modification > C-to-U RNA editing > PPR-type RNA editing factor activities > RNA editing factor (ECD1)
Zostera marina, MapMan bin assignment (PLAZA 5.0)

Identifier: 16.11.3.3.4.55
Parent bin: RNA processing > organelle machinery > RNA modification > C-to-U RNA editing > PPR-type RNA editing factor activities

Genes assigned to this bin (1):
- Zosma05g06580
